Alanine and aspartate metabolism in Acaryochloris marina MBIC11017
Subsystem of AGORA2 Acaryochloris marina MBIC11017, a genome-scale metabolic model of Acaryochloris marina MBIC11017, version 2.01. It holds 10 reactions and 14 genes.

reaction | equation | compartment | EC | gene rule | PMID
Alanine glyoxylate aminotransferase (irreversible) | L-alanine + glyoxylate → Glycine + Pyruvate | cytosol | 2.6.1.44 | Acaryochloris_marina_MBIC11017__.RAST.CDS.2245 and Acaryochloris_marina_MBIC11017__.RAST.CDS.2245 | -
Alanine dehydrogenase (EC 1.4.1.1) | L-alanine + Water + Nicotinamide adenine dinucleotide ⇌ proton + Nicotinamide adenine dinucleotide - reduced + Ammonium + Pyruvate | cytosol | 1.4.1.1 | Acaryochloris_marina_MBIC11017__.RAST.CDS.4337 | -
Alanine Racemase | L-alanine ⇌ D-alanine | cytosol | 5.1.1.1 | Acaryochloris_marina_MBIC11017__.RAST.CDS.835 | -
D-alanine--D-alanine ligase (EC 6.3.2.4) | 2 D-alanine + ATP → ADP + D-Alanyl-D-alanine + proton + hydrogenphosphate | cytosol | 6.3.2.4 | - | -
D-Amino acid dehydrogenase | D-alanine + Flavin adenine dinucleotide oxidized + Water → Flavin adenine dinucleotide reduced + Ammonium + Pyruvate | cytosol | 1.4.99.1 | Acaryochloris_marina_MBIC11017__.RAST.CDS.2087 | -
Argininosuccinate Synthase | L-aspartate + ATP + L-citrulline → AMP + N(omega)-(L-Arginino)succinate + proton + Diphosphate | cytosol | 6.3.4.5 | Acaryochloris_marina_MBIC11017__.RAST.CDS.4236 | -
Argininosuccinate Lyase | N(omega)-(L-Arginino)succinate ⇌ L-arginine + Fumarate | cytosol | 4.3.2.1 | Acaryochloris_marina_MBIC11017__.RAST.CDS.4421 | -
Asparagine Synthase (Glutamine-Hydrolysing) | L-aspartate + ATP + L-glutamine + Water → AMP + L-asparagine + L-glutamate + proton + Diphosphate | cytosol | 6.3.5.4 | Acaryochloris_marina_MBIC11017__.RAST.CDS.1889 or Acaryochloris_marina_MBIC11017__.RAST.CDS.354 or Acaryochloris_marina_MBIC11017__.RAST.CDS.5768 | -
Aspartate Transaminase | 2-Oxoglutarate + L-aspartate ⇌ L-glutamate + Oxaloacetate | cytosol | 2.6.1.1 | Acaryochloris_marina_MBIC11017__.RAST.CDS.3578 or Acaryochloris_marina_MBIC11017__.RAST.CDS.3999 or Acaryochloris_marina_MBIC11017__.RAST.CDS.154 or Acaryochloris_marina_MBIC11017__.RAST.CDS.2617 | -
L-aspartase | L-aspartate → Fumarate + Ammonium | cytosol | 4.3.1.1 | Acaryochloris_marina_MBIC11017__.RAST.CDS.5334 | -

Genes: Acaryochloris_marina_MBIC11017__.RAST.CDS.2245, Acaryochloris_marina_MBIC11017__.RAST.CDS.4337, Acaryochloris_marina_MBIC11017__.RAST.CDS.835, Acaryochloris_marina_MBIC11017__.RAST.CDS.4421, Acaryochloris_marina_MBIC11017__.RAST.CDS.4236, Acaryochloris_marina_MBIC11017__.RAST.CDS.1889, Acaryochloris_marina_MBIC11017__.RAST.CDS.354, Acaryochloris_marina_MBIC11017__.RAST.CDS.5768, Acaryochloris_marina_MBIC11017__.RAST.CDS.5334, Acaryochloris_marina_MBIC11017__.RAST.CDS.3578, Acaryochloris_marina_MBIC11017__.RAST.CDS.3999, Acaryochloris_marina_MBIC11017__.RAST.CDS.154, Acaryochloris_marina_MBIC11017__.RAST.CDS.2617, Acaryochloris_marina_MBIC11017__.RAST.CDS.2087